FMN biosynthesis in Pusillibacter faecalis

Class: Cofactor biosynthesis. Proteins placed by automatic annotation (unreviewed entries).

Sub-pathway: FMN from riboflavin (ATP route)
Step 1 of 1: riboflavin kinase (EC 2.7.1.26); FAD synthase (EC 2.7.7.2). Genes: ribF (MM59RIKEN_21740, A0A810QE29)
  riboflavin + ATP = FMN + ADP + H(+) [RHEA:14357]
  FMN + ATP + H(+) = FAD + diphosphate [RHEA:17237]
